DTTP biosynthesis in Amycolatopsis eburnea

Class: Pyrimidine metabolism. Proteins placed by automatic annotation (unreviewed entries).

Member: thymidylate synthase (EC 2.1.1.45). Genes: thyA (EIY87_40575, A0A3R9FGB5)
  dUMP + (6R)-5,10-methylene-5,6,7,8-tetrahydrofolate = 7,8-dihydrofolate + dTMP [RHEA:12104]
Member: thymidylate synthase (FAD) (EC 2.1.1.148). Genes: thyX (EIY87_36735, A0A3R9F3Y8)
  dUMP + (6R)-5,10-methylene-5,6,7,8-tetrahydrofolate + NADPH + H(+) = dTMP + (6S)-5,6,7,8-tetrahydrofolate + NADP(+) [RHEA:29043]
